One subsystem of EMBL GEMs Cesiribacter andamanensis AMV16, a genome-scale metabolic model of Cesiribacter andamanensis AMV16: 88 reactions and 25 genes.
The model file names no subsystems; reactions are grouped by the subsystem or pathway that their identifiers have in BiGG, VMH, KEGG or MetaCyc, so a group may be only a fragment of its pathway.

1. 1,2 diacylglycerol transport via flipping (periplasm to cytoplasm, n-C16:0)
   1,2-Diacyl-sn-glycerol (dihexadecanoyl, n-C16:0) [periplasm] → 1,2-Diacyl-sn-glycerol (dihexadecanoyl, n-C16:0) [cytosol]

2. 1,2 diacylglycerol transport via flipping (periplasm to cytoplasm, n-C16:1)
   1,2-Diacyl-sn-glycerol (dihexadec-9-enoyl, n-C16:1) [periplasm] → 1,2-Diacyl-sn-glycerol (dihexadec-9-enoyl, n-C16:1) [cytosol]

3. 1,2 diacylglycerol transport via flipping (periplasm to cytoplasm, n-C18:1)
   1,2-Diacyl-sn-glycerol (dioctadec-11-enoyl, n-C18:1) [periplasm] → 1,2-Diacyl-sn-glycerol (dioctadec-11-enoyl, n-C18:1) [cytosol]

4. 2-Acyl-sn-glycero-3-phosphoethanolamine (n-C16:0) transporter via facilitated diffusion (periplasm)
   2-Acyl-sn-glycero-3-phosphoethanolamine (n-C16:0) [periplasm] → 2-Acyl-sn-glycero-3-phosphoethanolamine (n-C16:0) [cytosol]

5. 2-Acyl-sn-glycero-3-phosphoglycerol (n-C12:0) transporter via facilitated diffusion (periplasm)
   2-Acyl-sn-glycero-3-phosphoglycerol (n-C12:0) [periplasm] → 2-Acyl-sn-glycero-3-phosphoglycerol (n-C12:0) [cytosol]

6. 2-Acyl-sn-glycero-3-phosphoglycerol (n-C14:0) transporter via facilitated diffusion (periplasm)
   2-Acyl-sn-glycero-3-phosphoglycerol (n-C14:0) [periplasm] → 2-Acyl-sn-glycero-3-phosphoglycerol (n-C14:0) [cytosol]

7. 2-Acyl-sn-glycero-3-phosphoglycerol (n-C14:1) transporter via facilitated diffusion (periplasm)
   2-Acyl-sn-glycero-3-phosphoglycerol (n-C14:1) [periplasm] → 2-Acyl-sn-glycero-3-phosphoglycerol (n-C14:1) [cytosol]

8. 2-Acyl-sn-glycero-3-phosphoglycerol (n-C16:0) transporter via facilitated diffusion (periplasm)
   2-Acyl-sn-glycero-3-phosphoglycerol (n-C16:0) [periplasm] → 2-Acyl-sn-glycero-3-phosphoglycerol (n-C16:0) [cytosol]

9. H+/Isovalerate symport (periplasm)
   H+ [periplasm] + 3-Methylbutanoic acid [periplasm] → H+ [cytosol] + 3-Methylbutanoic acid [cytosol]
   Genes: WP_009195406.1

10. Na+/Isovalerate symport (periplasm)
   Sodium [periplasm] + 3-Methylbutanoic acid [periplasm] → Sodium [cytosol] + 3-Methylbutanoic acid [cytosol]
   Genes: WP_009195406.1

11. 4 hydroxyphenylacetate transport in via proton symport periplasm
   H+ [periplasm] + 4-Hydroxyphenylacetate [periplasm] → H+ [cytosol] + 4-Hydroxyphenylacetate [cytosol]
   Genes: WP_009197514.1

12. Acetate reversible transport via proton symport (periplasm)
   Acetate [periplasm] + H+ [periplasm] ⇌ Acetate [cytosol] + H+ [cytosol]
   Genes: WP_009195406.1

13. Na+/Acetate symport (periplasm)
   Acetate [periplasm] + Sodium [periplasm] ⇌ Acetate [cytosol] + Sodium [cytosol]
   Genes: WP_009195406.1

14. D-alanyl-D-alanine (DalaDala) transport via ABC system (periplasm)
   ATP [cytosol] + H2O [cytosol] + D-Alanyl-D-alanine [periplasm] → ADP [cytosol] + D-Alanyl-D-alanine [cytosol] + H+ [cytosol] + Phosphate [cytosol]

15. L-aspartate transport in via proton symport (periplasm)
   L-Aspartate [periplasm] + H+ [periplasm] → L-Aspartate [cytosol] + H+ [cytosol]
   Genes: WP_009195585.1 or WP_009197436.1

16. Butanesulfonate transport via ABC system (periplasm)
   ATP [cytosol] + H2O [cytosol] + Butanesulfonate [periplasm] → ADP [cytosol] + Butanesulfonate [cytosol] + H+ [cytosol] + Phosphate [cytosol]

17. Butyrate transport via proton symport, reversible (periplasm)
   Butyrate (n-C4:0) [periplasm] + H+ [periplasm] ⇌ Butyrate (n-C4:0) [cytosol] + H+ [cytosol]
   Genes: WP_009195406.1

18. Butyrate transport via sodium symport (periplasm)
   Butyrate (n-C4:0) [periplasm] + Sodium [periplasm] → Butyrate (n-C4:0) [cytosol] + Sodium [cytosol]
   Genes: WP_009195406.1

19. Calcium transport via ABC system (periplasm), EC 3.6.3.8
   ATP [cytosol] + H2O [cytosol] + Calcium [periplasm] → ADP [cytosol] + Calcium [cytosol] + H+ [cytosol] + Phosphate [cytosol]
   Genes: WP_009195117.1

20. CO2 transporter via diffusion (periplasm)
   CO2 [periplasm] ⇌ CO2 [cytosol]
   Genes: none (spontaneous)

21. L-cysteine export via ABC system (cytoplasm to periplasm), EC 3.6.3.21
   ATP [cytosol] + L-Cysteine [cytosol] + H2O [cytosol] → ADP [cytosol] + H+ [cytosol] + Phosphate [cytosol] + L-Cysteine [periplasm]
   Genes: WP_009194815.1 and WP_009197122.1

22. D-alanine transport in via proton symport (periplasm)
   D-Alanine [periplasm] + H+ [periplasm] → D-Alanine [cytosol] + H+ [cytosol]

23. D-arabinose transport via proton antiport (periplasm)
   H+ [periplasm] + D Arabinose [cytosol] → H+ [cytosol] + D Arabinose [periplasm]
   Genes: WP_009196055.1

24. D-serine transport in via proton symport (periplasm)
   H+ [periplasm] + D-Serine [periplasm] → H+ [cytosol] + D-Serine [cytosol]

25. Ethanol reversible transport via diffusion (periplasm)
   Ethanol [periplasm] ⇌ Ethanol [cytosol]
   Genes: none (spontaneous)

26. Formaldehyde transport via diffusion (periplasm)
   Formaldehyde [periplasm] ⇌ Formaldehyde [cytosol]
   Genes: none (spontaneous)

27. Iron (II) transport via ABC system (GTP) (periplasm)
   GTP [cytosol] + H2O [cytosol] + Fe2+ [periplasm] → Fe2+ [cytosol] + GDP [cytosol] + H+ [cytosol] + Phosphate [cytosol]
   Genes: WP_009194806.1

28. Iron (III) transport via ABC system (GTP) (periplasm)
   GTP [cytosol] + H2O [cytosol] + Fe3+ [periplasm] → Fe3+ [cytosol] + GDP [cytosol] + H+ [cytosol] + Phosphate [cytosol]
   Genes: WP_009194806.1

29. Enterochelin transport2 via ABC system periplasm
   ATP [cytosol] + Enterochelin [cytosol] + H2O [cytosol] → ADP [cytosol] + H+ [cytosol] + Phosphate [cytosol] + Enterochelin [periplasm]
   Genes: WP_009197122.1

30. Sn-glycerol-3-phosphoglycerol transport via ABC system (periplasm)
   ATP [cytosol] + H2O [cytosol] + Glycerophosphoglycerol [periplasm] → ADP [cytosol] + Glycerophosphoglycerol [cytosol] + H+ [cytosol] + Phosphate [cytosol]

31. D-galacturonate transport via proton symport, reversible (periplasm)
   D-Galacturonate [periplasm] + H+ [periplasm] ⇌ D-Galacturonate [cytosol] + H+ [cytosol]
   Genes: WP_009193432.1

32. D-gluconate transport via proton symport, reversible (periplasm)
   D-Gluconate [periplasm] + H+ [periplasm] ⇌ D-Gluconate [cytosol] + H+ [cytosol]
   Genes: WP_009193622.1

33. D-glucuronate transport via proton symport, reversible (periplasm)
   D-Glucuronate [periplasm] + H+ [periplasm] ⇌ D-Glucuronate [cytosol] + H+ [cytosol]
   Genes: WP_009193432.1

34. L-glutamate transport via proton symport, reversible (periplasm)
   L-Glutamate [periplasm] + H+ [periplasm] ⇌ L-Glutamate [cytosol] + H+ [cytosol]
   Genes: WP_009195585.1 or WP_009197436.1

35. Sn-Glycerol 3-phosphate transport via ABC system (periplasm), EC 3.6.3.20
   ATP [cytosol] + H2O [cytosol] + Glycerol 3-phosphate [periplasm] → ADP [cytosol] + Glycerol 3-phosphate [cytosol] + H+ [cytosol] + Phosphate [cytosol]

36. Glycerol transport via channel (periplasm)
   Glycerol [cytosol] ⇌ Glycerol [periplasm]
   Genes: none (spontaneous)

37. Glutathione export via ABC system (cytoplasm to periplasm)
   ATP [cytosol] + Reduced glutathione [cytosol] + H2O [cytosol] → ADP [cytosol] + H+ [cytosol] + Phosphate [cytosol] + Reduced glutathione [periplasm]
   Genes: WP_009194815.1 or (WP_009194815.1 and WP_009197122.1)

38. Guanine transport via diffusion (periplasm)
   Guanine [periplasm] ⇌ Guanine [cytosol]

39. Bicarbonate transport (Na/HCO3 cotransport periplasme)
   Sodium [periplasm] + Bicarbonate [periplasm] → Bicarbonate [cytosol] + Sodium [cytosol]
   Genes: WP_009196504.1

40. H2O transport via diffusion (periplasm)
   H2O [periplasm] ⇌ H2O [cytosol]
   Genes: none (spontaneous)

41. Hydrogen transport diffusion (periplasm)
   H2 [periplasm] ⇌ H2 [cytosol]
   Genes: none (spontaneous)

42. Hexanoate transport via proton symport, reversible (periplasm)
   H+ [periplasm] + Hexanoate (n-C6:0) [periplasm] ⇌ H+ [cytosol] + Hexanoate (n-C6:0) [cytosol]

43. Hypoxanthine transport (periplasm)
   Hypoxanthine [periplasm] ⇌ Hypoxanthine [cytosol]

44. L-isoleucine reversible transport via proton symport (periplasm)
   H+ [periplasm] + L-Isoleucine [periplasm] ⇌ H+ [cytosol] + L-Isoleucine [cytosol]

45. Na+/myo-inositol symporter (periplasm)
   Myo-Inositol [periplasm] + Sodium [periplasm] → Myo-Inositol [cytosol] + Sodium [cytosol]
   Genes: WP_009197485.1

46. KDO(2)-lipid IV A transport via ABC system (periplasm)
   ATP [cytosol] + H2O [cytosol] + KDO(2)-lipid IV(A) [cytosol] → ADP [cytosol] + H+ [cytosol] + Phosphate [cytosol] + KDO(2)-lipid IV(A) [periplasm]
   Genes: WP_009196028.1 or WP_009197568.1

47. L-leucine reversible transport via proton symport (periplasm)
   H+ [periplasm] + L-Leucine [periplasm] ⇌ H+ [cytosol] + L-Leucine [cytosol]

48. Maltohexaose transport via ABC system (periplasm)
   ATP [cytosol] + H2O [cytosol] + Maltohexaose [periplasm] → ADP [cytosol] + H+ [cytosol] + Maltohexaose [cytosol] + Phosphate [cytosol]

49. Methanol reversible transport via diffusion (periplasm)
   Methanol [periplasm] ⇌ Methanol [cytosol]
   Genes: none (spontaneous)

50. Nitrate transport in via proton symport (periplasm)
   H+ [periplasm] + Nitrate [periplasm] → H+ [cytosol] + Nitrate [cytosol]

51. Oxalate:Formate antiporter (periplasm)
   Formate [cytosol] + Oxalate [periplasm] ⇌ Oxalate [cytosol] + Formate [periplasm]

52. Phosphatidate transport via ABC system (n-C12:0, periplasm)
   ATP [cytosol] + H2O [cytosol] + 1,2-didodecanoyl-sn-glycerol 3-phosphate [cytosol] → ADP [cytosol] + H+ [cytosol] + Phosphate [cytosol] + 1,2-didodecanoyl-sn-glycerol 3-phosphate [periplasm]
   Genes: WP_009196028.1 or WP_009197568.1

53. Phosphatidate transport via ABC system (n-C14:0, periplasm)
   ATP [cytosol] + H2O [cytosol] + 1,2-ditetradecanoyl-sn-glycerol 3-phosphate [cytosol] → ADP [cytosol] + H+ [cytosol] + Phosphate [cytosol] + 1,2-ditetradecanoyl-sn-glycerol 3-phosphate [periplasm]
   Genes: WP_009196028.1 or WP_009197568.1

54. Phosphatidate transport via ABC system (n-C14:1, periplasm)
   ATP [cytosol] + H2O [cytosol] + 1,2-ditetradec-7-enoyl-sn-glycerol 3-phosphate [cytosol] → ADP [cytosol] + H+ [cytosol] + Phosphate [cytosol] + 1,2-ditetradec-7-enoyl-sn-glycerol 3-phosphate [periplasm]
   Genes: WP_009196028.1 or WP_009197568.1

55. Phosphatidate transport via ABC system (n-C16:0, periplasm)
   ATP [cytosol] + H2O [cytosol] + 1,2-dihexadecanoyl-sn-glycerol 3-phosphate [cytosol] → ADP [cytosol] + H+ [cytosol] + Phosphate [cytosol] + 1,2-dihexadecanoyl-sn-glycerol 3-phosphate [periplasm]
   Genes: WP_009196028.1 or WP_009197568.1

56. Phosphatidate transport via ABC system (n-C16:1, periplasm)
   ATP [cytosol] + H2O [cytosol] + 1,2-dihexadec-9-enoyl-sn-glycerol 3-phosphate [cytosol] → ADP [cytosol] + H+ [cytosol] + Phosphate [cytosol] + 1,2-dihexadec-9-enoyl-sn-glycerol 3-phosphate [periplasm]
   Genes: WP_009196028.1 or WP_009197568.1

57. Phosphatidate transport via ABC system (n-C18:0, periplasm)
   ATP [cytosol] + H2O [cytosol] + 1,2-dioctadecanoyl-sn-glycerol 3-phosphate [cytosol] → ADP [cytosol] + H+ [cytosol] + Phosphate [cytosol] + 1,2-dioctadecanoyl-sn-glycerol 3-phosphate [periplasm]
   Genes: WP_009196028.1 or WP_009197568.1

58. Phosphatidate transport via ABC system (n-C18:1, periplasm)
   ATP [cytosol] + H2O [cytosol] + 1,2-dioctadec-11-enoyl-sn-glycerol 3-phosphate [cytosol] → ADP [cytosol] + H+ [cytosol] + Phosphate [cytosol] + 1,2-dioctadec-11-enoyl-sn-glycerol 3-phosphate [periplasm]
   Genes: WP_009196028.1 or WP_009197568.1

59. Phenylacetic acid transport via sodium symport MSF
   Sodium [periplasm] + Phenylacetic acid [periplasm] ⇌ Sodium [cytosol] + Phenylacetic acid [cytosol]

60. Phosphatidylethanolamine transport via ABC system (n-C12:0, periplasm)
   ATP [cytosol] + H2O [cytosol] + Phosphatidylethanolamine (didodecanoyl, n-C12:0) [cytosol] → ADP [cytosol] + H+ [cytosol] + Phosphate [cytosol] + Phosphatidylethanolamine (didodecanoyl, n-C12:0) [periplasm]
   Genes: WP_009196028.1 or WP_009197568.1

61. Phosphatidylethanolamine transport via ABC system (n-C14:0, periplasm)
   ATP [cytosol] + H2O [cytosol] + Phosphatidylethanolamine (ditetradecanoyl, n-C14:0) [cytosol] → ADP [cytosol] + H+ [cytosol] + Phosphate [cytosol] + Phosphatidylethanolamine (ditetradecanoyl, n-C14:0) [periplasm]
   Genes: WP_009196028.1 or WP_009197568.1

62. Phosphatidylethanolamine transport via ABC system (n-C14:1, periplasm)
   ATP [cytosol] + H2O [cytosol] + Phosphatidylethanolamine (ditetradec-7-enoyl, n-C14:1) [cytosol] → ADP [cytosol] + H+ [cytosol] + Phosphate [cytosol] + Phosphatidylethanolamine (ditetradec-7-enoyl, n-C14:1) [periplasm]
   Genes: WP_009196028.1 or WP_009197568.1

63. Phosphatidylethanolamine transport via ABC system (n-C16:0, periplasm)
   ATP [cytosol] + H2O [cytosol] + Phosphatidylethanolamine (dihexadecanoyl, n-C16:0) [cytosol] → ADP [cytosol] + H+ [cytosol] + Phosphate [cytosol] + Phosphatidylethanolamine (dihexadecanoyl, n-C16:0) [periplasm]
   Genes: WP_009196028.1 or WP_009197568.1

64. Phosphatidylethanolamine transport via ABC system (n-C16:1, periplasm)
   ATP [cytosol] + H2O [cytosol] + Phosphatidylethanolamine (dihexadec-9enoyl, n-C16:1) [cytosol] → ADP [cytosol] + H+ [cytosol] + Phosphate [cytosol] + Phosphatidylethanolamine (dihexadec-9enoyl, n-C16:1) [periplasm]
   Genes: WP_009196028.1 or WP_009197568.1

65. Phosphatidylethanolamine transport via ABC system (n-C18:0, periplasm)
   ATP [cytosol] + H2O [cytosol] + Phosphatidylethanolamine (dioctadecanoyl, n-C18:0) [cytosol] → ADP [cytosol] + H+ [cytosol] + Phosphate [cytosol] + Phosphatidylethanolamine (dioctadecanoyl, n-C18:0) [periplasm]
   Genes: WP_009196028.1 or WP_009197568.1

66. Phosphatidylethanolamine transport via ABC system (n-C18:1, periplasm)
   ATP [cytosol] + H2O [cytosol] + Phosphatidylethanolamine (dioctadec-11-enoyl, n-C18:1) [cytosol] → ADP [cytosol] + H+ [cytosol] + Phosphate [cytosol] + Phosphatidylethanolamine (dioctadec-11-enoyl, n-C18:1) [periplasm]
   Genes: WP_009196028.1 or WP_009197568.1

67. Phosphatidylglycerol transport via ABC system (n-C12:0, periplasm)
   ATP [cytosol] + H2O [cytosol] + Phosphatidylglycerol (didodecanoyl, n-C12:0) [cytosol] → ADP [cytosol] + H+ [cytosol] + Phosphate [cytosol] + Phosphatidylglycerol (didodecanoyl, n-C12:0) [periplasm]
   Genes: WP_009196028.1 or WP_009197568.1

68. Phosphatidylglycerol transport via ABC system (n-C14:0, periplasm)
   ATP [cytosol] + H2O [cytosol] + Phosphatidylglycerol (ditetradecanoyl, n-C14:0) [cytosol] → ADP [cytosol] + H+ [cytosol] + Phosphate [cytosol] + Phosphatidylglycerol (ditetradecanoyl, n-C14:0) [periplasm]
   Genes: WP_009196028.1 or WP_009197568.1

69. Phosphatidylglycerol transport via ABC system (n-C14:1, periplasm)
   ATP [cytosol] + H2O [cytosol] + Phosphatidylglycerol (ditetradec-7-enoyl, n-C14:1) [cytosol] → ADP [cytosol] + H+ [cytosol] + Phosphate [cytosol] + Phosphatidylglycerol (ditetradec-7-enoyl, n-C14:1) [periplasm]
   Genes: WP_009196028.1 or WP_009197568.1

70. Phosphatidylglycerol transport via ABC system (n-C16:0, periplasm)
   ATP [cytosol] + H2O [cytosol] + Phosphatidylglycerol (dihexadecanoyl, n-C16:0) [cytosol] → ADP [cytosol] + H+ [cytosol] + Phosphate [cytosol] + Phosphatidylglycerol (dihexadecanoyl, n-C16:0) [periplasm]
   Genes: WP_009196028.1 or WP_009197568.1

71. Phosphatidylglycerol transport via ABC system (n-C16:1, periplasm)
   ATP [cytosol] + H2O [cytosol] + Phosphatidylglycerol (dihexadec-9-enoyl, n-C16:1) [cytosol] → ADP [cytosol] + H+ [cytosol] + Phosphate [cytosol] + Phosphatidylglycerol (dihexadec-9-enoyl, n-C16:1) [periplasm]
   Genes: WP_009196028.1 or WP_009197568.1

72. Phosphatidylglycerol transport via ABC system (n-C18:0, periplasm)
   ATP [cytosol] + H2O [cytosol] + Phosphatidylglycerol (dioctadecanoyl, n-C18:0) [cytosol] → ADP [cytosol] + H+ [cytosol] + Phosphate [cytosol] + Phosphatidylglycerol (dioctadecanoyl, n-C18:0) [periplasm]
   Genes: WP_009196028.1 or WP_009197568.1

73. Phosphatidylglycerol transport via ABC system (n-C18:1, periplasm)
   ATP [cytosol] + H2O [cytosol] + Phosphatidylglycerol (dioctadec-11-enoyl, n-C18:1) [cytosol] → ADP [cytosol] + H+ [cytosol] + Phosphate [cytosol] + Phosphatidylglycerol (dioctadec-11-enoyl, n-C18:1) [periplasm]
   Genes: WP_009196028.1 or WP_009197568.1

74. Phosphatidylglycerophosphate transport via ABC system (n-C18:0, periplasm)
   ATP [cytosol] + H2O [cytosol] + Phosphatidylglycerophosphate (dioctadecanoyl, n-C18:0) [cytosol] → ADP [cytosol] + H+ [cytosol] + Phosphate [cytosol] + Phosphatidylglycerophosphate (dioctadecanoyl, n-C18:0) [periplasm]
   Genes: WP_009196028.1 or WP_009197568.1

75. Protoheme transport via ABC system (periplasm), EC 3.6.3.41
   ATP [cytosol] + H2O [cytosol] + Protoheme [cytosol] → ADP [cytosol] + H+ [cytosol] + Phosphate [cytosol] + Protoheme [periplasm]
   Genes: WP_009195091.1 and WP_009196018.1 and WP_009197146.1

76. Inorganic diphosphatase (one proton translocation) (periplasm), EC 3.6.1.1
   H2O [cytosol] + Diphosphate [cytosol] → 2 Phosphate [cytosol] + H+ [periplasm]
   Genes: WP_009194379.1

77. H+/Propionate symporter (periplasm)
   H+ [periplasm] + Propionate (n-C3:0) [periplasm] → H+ [cytosol] + Propionate (n-C3:0) [cytosol]
   Genes: WP_009195406.1

78. Na+/Propionate symporter (periplasm)
   Sodium [periplasm] + Propionate (n-C3:0) [periplasm] → Sodium [cytosol] + Propionate (n-C3:0) [cytosol]
   Genes: WP_009195406.1

79. Putrescine transport via ABC system (periplasm), EC 3.6.3.31
   ATP [cytosol] + H2O [cytosol] + Putrescine [periplasm] → ADP [cytosol] + H+ [cytosol] + Phosphate [cytosol] + Putrescine [cytosol]
   Genes: WP_009195850.1

80. Pyruvate reversible transport via proton symport (periplasm)
   H+ [periplasm] + Pyruvate [periplasm] ⇌ H+ [cytosol] + Pyruvate [cytosol]
   Genes: WP_009195406.1

81. Pyruvate transport via sodium symport
   Sodium [periplasm] + Pyruvate [periplasm] → Sodium [cytosol] + Pyruvate [cytosol]
   Genes: WP_009195406.1

82. Salmochelin S4 transport via ABC system periplasm
   ATP [cytosol] + H2O [cytosol] + Salmochelin-S4 [cytosol] → ADP [cytosol] + H+ [cytosol] + Phosphate [cytosol] + Salmochelin-S4 [periplasm]
   Genes: WP_009197122.1

83. Taurine transport via ABC system (periplasm), EC 3.6.3.36
   ATP [cytosol] + H2O [cytosol] + Taurine [periplasm] → ADP [cytosol] + H+ [cytosol] + Phosphate [cytosol] + Taurine [cytosol]

84. Toluene transport via diffusion
   Toluene [periplasm] ⇌ Toluene [cytosol]

85. UHBZ1t LPAREN pp RPAREN
   H+ [periplasm] + 4-Hydroxybenzoate [periplasm] ⇌ 4-Hydroxybenzoate [cytosol] + H+ [cytosol]

86. D-xylose transport in via proton symport (periplasm)
   H+ [periplasm] + D-Xylose [periplasm] → H+ [cytosol] + D-Xylose [cytosol]
   Genes: WP_040395881.1

87. Indole transport via proton symport, irreversible (periplasm)
   H+ [cytosol] + Indole [cytosol] → H+ [periplasm] + Indole [periplasm]
   Genes: WP_009193581.1 or WP_009196655.1 or (WP_009193581.1 and WP_040397591.1) or (WP_009193581.1 and WP_009195940.1 and WP_040397591.1)

88. Indole transport via proton symport, reversible (periplasm)
   H+ [periplasm] + Indole [periplasm] ⇌ H+ [cytosol] + Indole [cytosol]

Genes: WP_009195406.1, WP_009197514.1, WP_009195585.1, WP_009197436.1, WP_009195117.1, WP_009194815.1, WP_009197122.1, WP_009196055.1, WP_009194806.1, WP_009193432.1, WP_009193622.1, WP_009196504.1, WP_009193581.1, WP_009196655.1, WP_040397591.1, WP_009195940.1, WP_009197485.1, WP_009196028.1, WP_009197568.1, WP_009195091.1, WP_009196018.1, WP_009197146.1, WP_009194379.1, WP_009195850.1, WP_040395881.1

Subsystem: Transport, Inner Membrane